Pathway: Valine, leucine and isoleucine biosynthesis - Candidatus Reidiella endopervernicosa
KEGG pathway rev00290
Organism: Candidatus Reidiella endopervernicosa (Prokaryotes > Bacteria > other Gammaproteobacteria > Reidiella)
Derived from the reference map by orthology, which does not show that the pathway is active here.
Class: Metabolism > Amino acid metabolism

[Valine/isoleucine biosynthesis, pyruvate => valine / 2-oxobutanoate => isoleucine (module M00019, complete in this genome)]
(1) Pyruvate => (S)-2-Acetolactate. (S)-2-Acetolactate + CO2 <=> 2 Pyruvate (R00226, EC 2.2.1.6). Catalysed by acetolactate synthase I/II/III large subunit: HUE57_00470, HUE57_15610; acetolactate synthase I/III small subunit: ilvN (HUE57_15605).
(2) (S)-2-Acetolactate <=> 3-Hydroxy-3-methyl-2-oxobutanoic acid (R05071, EC 1.1.1.86). Catalysed by ketol-acid reductoisomerase: ilvC (HUE57_15600).
(3) 3-Hydroxy-3-methyl-2-oxobutanoic acid <=> (R)-2,3-Dihydroxy-3-methylbutanoate. (R)-2,3-Dihydroxy-3-methylbutanoate + NADP+ <=> 3-Hydroxy-3-methyl-2-oxobutanoic acid + NADPH + H+ (R04440, EC 1.1.1.86). Catalysed by ketol-acid reductoisomerase: ilvC.
Alternative to steps 2-3: (S)-2-Acetolactate => (R)-2,3-Dihydroxy-3-methylbutanoate. (R)-2,3-Dihydroxy-3-methylbutanoate + NADP+ <=> (S)-2-Acetolactate + NADPH + H+ (R04439, EC 1.1.1.86). Catalysed by ketol-acid reductoisomerase: ilvC.
(4) (R)-2,3-Dihydroxy-3-methylbutanoate => 3-Methyl-2-oxobutanoic acid. (R)-2,3-Dihydroxy-3-methylbutanoate <=> 3-Methyl-2-oxobutanoic acid + H2O (R04441, EC 4.2.1.9). Catalysed by dihydroxy-acid dehydratase: ilvD (HUE57_16105).
(5) 3-Methyl-2-oxobutanoic acid => L-Valine. L-Valine + 2-Oxoglutarate <=> 3-Methyl-2-oxobutanoic acid + L-Glutamate (R01214, EC 2.6.1.42). Catalysed by branched-chain amino acid aminotransferase: HUE57_18035.
(6) New starting compound: 2-Oxobutanoate => (S)-2-Aceto-2-hydroxybutanoate. Pyruvate + 2-Oxobutanoate <=> (S)-2-Aceto-2-hydroxybutanoate + CO2 (R08648, EC 2.2.1.6). Catalysed by acetolactate synthase I/II/III large subunit: HUE57_00470, HUE57_15610; acetolactate synthase I/III small subunit: ilvN.
(7) (S)-2-Aceto-2-hydroxybutanoate <=> (R)-3-Hydroxy-3-methyl-2-oxopentanoate (R05069, EC 1.1.1.86). Catalysed by ketol-acid reductoisomerase: ilvC.
(8) (R)-3-Hydroxy-3-methyl-2-oxopentanoate <=> (R)-2,3-Dihydroxy-3-methylpentanoate. (R)-2,3-Dihydroxy-3-methylpentanoate + NADP+ <=> (R)-3-Hydroxy-3-methyl-2-oxopentanoate + NADPH + H+ (R05068, EC 1.1.1.86). Catalysed by ketol-acid reductoisomerase: ilvC.
(9) (R)-2,3-Dihydroxy-3-methylpentanoate => (S)-3-Methyl-2-oxopentanoic acid. (R)-2,3-Dihydroxy-3-methylpentanoate <=> (S)-3-Methyl-2-oxopentanoic acid + H2O (R05070, EC 4.2.1.9). Catalysed by dihydroxy-acid dehydratase: ilvD.
(10) (S)-3-Methyl-2-oxopentanoic acid => L-Isoleucine. L-Isoleucine + 2-Oxoglutarate <=> (S)-3-Methyl-2-oxopentanoic acid + L-Glutamate (R02199, EC 2.6.1.42). Catalysed by branched-chain amino acid aminotransferase: HUE57_18035.

[Leucine biosynthesis, 2-oxoisovalerate => 2-oxoisocaproate (module M00432, partly present)]
(1) 3-Methyl-2-oxobutanoic acid + Acetyl-CoA => alpha-Isopropylmalate. alpha-Isopropylmalate + CoA <=> Acetyl-CoA + 3-Methyl-2-oxobutanoic acid + H2O (R01213, EC 2.3.3.13). Catalysed by 2-isopropylmalate synthase: HUE57_15590.
(2) alpha-Isopropylmalate <=> (2R,3S)-3-Isopropylmalate. alpha-Isopropylmalate <=> 2-Isopropylmaleate + H2O (R03968, EC 4.2.1.33). Catalysed by 3-isopropylmalate/(R)-2-methylmalate dehydratase small subunit: leuD (HUE57_08535). Then: (2R,3S)-3-Isopropylmalate <=> 2-Isopropylmaleate + H2O (R04001, EC 4.2.1.33). Catalysed by 3-isopropylmalate/(R)-2-methylmalate dehydratase small subunit: leuD.
(3) (2R,3S)-3-Isopropylmalate => 4-Methyl-2-oxopentanoate. (2R,3S)-3-Isopropylmalate + NAD+ <=> (2S)-2-Isopropyl-3-oxosuccinate + NADH + H+ (R04426, EC 1.1.1.85). Catalysed by 3-isopropylmalate dehydrogenase: leuB (HUE57_08540). Then: 4-Methyl-2-oxopentanoate + CO2 <=> (2S)-2-Isopropyl-3-oxosuccinate (R01652). Non-enzymatic.

[Further reactions]
L-Threonine => 2-Oxobutanoate. L-Threonine <=> 2-Oxobutanoate + Ammonia (R00996, EC 4.3.1.19). Catalysed by threonine dehydratase: ilvA (HUE57_05980).
(R)-2-Methylmalate => 2-Methylmaleate. (R)-2-Methylmalate <=> 2-Methylmaleate + H2O (R03896, EC 4.2.1.35). Catalysed by 3-isopropylmalate/(R)-2-methylmalate dehydratase small subunit: leuD.
2-Methylmaleate => D-erythro-3-Methylmalate. 2-Methylmaleate + H2O <=> D-erythro-3-Methylmalate (R03898, EC 4.2.1.35). Catalysed by 3-isopropylmalate/(R)-2-methylmalate dehydratase small subunit: leuD.
D-erythro-3-Methylmalate => 2-Oxobutanoate. 2-Oxobutanoate + CO2 + NADH + H+ <=> D-erythro-3-Methylmalate + NAD+ (R00994, EC 1.1.1.85). Catalysed by 3-isopropylmalate dehydrogenase: leuB.
L-Leucine <=> 4-Methyl-2-oxopentanoate. L-Leucine + 2-Oxoglutarate <=> 4-Methyl-2-oxopentanoate + L-Glutamate (R01090, EC 2.6.1.42). Catalysed by branched-chain amino acid aminotransferase: HUE57_18035.

[Modules complete in this genome]
Valine/isoleucine biosynthesis, pyruvate => valine / 2-oxobutanoate => isoleucine (M00019)
Isoleucine biosynthesis, threonine => 2-oxobutanoate => isoleucine (M00570)
